Organism: Oryza brachyantha
Source: MapMan bin assignment (PLAZA 5.0)

Genes assigned to this bin (1):
- OB04G18170

MapMan bin: Cell cycle organisation > mitosis and meiosis > meiotic recombination > meiotic crossover > FANCM-MHF DNA remodeling complex > component MHF1
Identifier: 13.3.5.5.4.2
Parent bin: Cell cycle organisation > mitosis and meiosis > meiotic recombination > meiotic crossover > FANCM-MHF DNA remodeling complex
